Organism: Clostridium celatum DSM 1785. Proteins placed by automatic annotation (unreviewed entries).

Sub-pathway: L-valine from pyruvate
Step 1 of 4: acetolactate synthase (EC 2.2.1.6). Genes: HMPREF0216_00736 (L1QKP1), HMPREF0216_00730 (L1QLT3)
  2 pyruvate + H(+) = (2S)-2-acetolactate + CO2 [RHEA:25249]
Step 2 of 4: ketol-acid reductoisomerase (NADP(+)) (EC 1.1.1.86); ketol-acid reductoisomerase [NAD(P)(+)] (EC 1.1.1.383). Genes: ilvC (HMPREF0216_00729, L1QKR5)
  (2R)-2,3-dihydroxy-3-methylbutanoate + NADP(+) = (2S)-2-acetolactate + NADPH + H(+) [RHEA:22068]
  (2R,3R)-2,3-dihydroxy-3-methylpentanoate + NADP(+) = (S)-2-ethyl-2-hydroxy-3-oxobutanoate + NADPH + H(+) [RHEA:13493]
Step 3 of 4: dihydroxy-acid dehydratase (EC 4.2.1.9). Genes: ilvD (HMPREF0216_00731, L1QKN7)
  (2R)-2,3-dihydroxy-3-methylbutanoate = 3-methyl-2-oxobutanoate + H2O [RHEA:24809]
  (2R,3R)-2,3-dihydroxy-3-methylpentanoate = (S)-3-methyl-2-oxopentanoate + H2O [RHEA:27694]
Step 4 of 4: branched-chain-amino-acid transaminase (EC 2.6.1.42). Genes: HMPREF0216_03012 (L1Q6J0)
  L-valine + 2-oxoglutarate = 3-methyl-2-oxobutanoate + L-glutamate [RHEA:24813]
  L-isoleucine + 2-oxoglutarate = (S)-3-methyl-2-oxopentanoate + L-glutamate [RHEA:24801]
  L-leucine + 2-oxoglutarate = 4-methyl-2-oxopentanoate + L-glutamate [RHEA:18321]

Pathway: L-valine biosynthesis (amino-acid biosynthesis) in Clostridium celatum DSM 1785.
